Coenzyme metabolism > thiamine pyrophosphate biosynthesis > hydroxymethylpyrimidine diphosphate biosynthesis
Eucalyptus grandis, MapMan bin assignment (PLAZA 5.0)

Identifier: 7.2.1
Parent bin: Coenzyme metabolism > thiamine pyrophosphate biosynthesis
Child terms with annotated genes: Coenzyme metabolism > thiamine pyrophosphate biosynthesis > hydroxymethylpyrimidine diphosphate biosynthesis > hydroxymethylpyrimidine phosphate synthase (ThiC) (1); Coenzyme metabolism > thiamine pyrophosphate biosynthesis > hydroxymethylpyrimidine diphosphate biosynthesis > bifunctional hydroxymethylpyrimidine kinase and thiamine-phosphate diphosphorylase (Th1) (1); Coenzyme metabolism > thiamine pyrophosphate biosynthesis > hydroxymethylpyrimidine diphosphate biosynthesis > thiamine monophosphate phosphatase (Th2) (2)

Coenzyme metabolism > thiamine pyrophosphate biosynthesis > hydroxymethylpyrimidine diphosphate biosynthesis > hydroxymethylpyrimidine phosphate synthase (ThiC) (1):
Eucgr.B02273

Coenzyme metabolism > thiamine pyrophosphate biosynthesis > hydroxymethylpyrimidine diphosphate biosynthesis > bifunctional hydroxymethylpyrimidine kinase and thiamine-phosphate diphosphorylase (Th1) (1):
LOC104452688

Coenzyme metabolism > thiamine pyrophosphate biosynthesis > hydroxymethylpyrimidine diphosphate biosynthesis > thiamine monophosphate phosphatase (Th2) (2):
- LOC104415352 (bifunctional TH2 protein, mitochondrial)
- LOC104456275 (bifunctional TH2 protein, mitochondrial)
